Organism: Corynebacterium kutscheri. Proteins placed by automatic annotation (unreviewed entries).

Sub-pathway: FAD from FMN
Step 1 of 1: FAD synthase (EC 2.7.7.2); riboflavin kinase (EC 2.7.1.26). Genes: ribF (UL82_06355, A0A0F6TE17)
  FMN + ATP + H(+) = FAD + diphosphate [RHEA:17237]
  riboflavin + ATP = FMN + ADP + H(+) [RHEA:14357]

Pathway: FAD biosynthesis (cofactor biosynthesis) in Corynebacterium kutscheri.
